Pathway: Pinene, camphor and geraniol degradation - Pseudomonas brenneri
KEGG pathway pbre00907
Organism: Pseudomonas brenneri (Prokaryotes > Bacteria > other Gammaproteobacteria > Pseudomonas)
Derived from the reference map by orthology, which does not show that the pathway is active here.
Class: Metabolism > Metabolism of terpenoids and polyketides

## Reactions
  Geranoyl-CoA => 3-(4-Methylpent-3-en-1-yl)pent-2-enedioyl-CoA. ATP + Geranoyl-CoA + HCO3- <=> ADP + Orthophosphate + 3-(4-Methylpent-3-en-1-yl)pent-2-enedioyl-CoA (R03494, EC 6.4.1.5). Catalysed by geranyl-CoA carboxylase alpha subunit: QDY63_19410; geranyl-CoA carboxylase beta subunit: atuC (QDY63_19395).
  3-(4-Methylpent-3-en-1-yl)pent-2-enedioyl-CoA => 3-Hydroxy-3-(4-methylpent-3-en-1-yl)glutaryl-CoA. 3-Hydroxy-3-(4-methylpent-3-en-1-yl)glutaryl-CoA <=> 3-(4-Methylpent-3-en-1-yl)pent-2-enedioyl-CoA + H2O (R03493, EC 4.2.1.57). Catalysed by isohexenylglutaconyl-CoA hydratase: QDY63_19405.
  3-Hydroxy-3-(4-methylpent-3-en-1-yl)glutaryl-CoA => 7-Methyl-3-oxo-6-octenoyl-CoA. 3-Hydroxy-3-(4-methylpent-3-en-1-yl)glutaryl-CoA <=> 7-Methyl-3-oxo-6-octenoyl-CoA + Acetate (R08090, EC 4.1.3.4). Catalysed by hydroxymethylglutaryl-CoA lyase: QDY63_12260, QDY63_12900.
  7-Methyl-3-oxo-6-octenoyl-CoA => 5-Methylhex-4-enoyl-CoA. 7-Methyl-3-oxo-6-octenoyl-CoA + CoA <=> 5-Methylhex-4-enoyl-CoA + Acetyl-CoA (R08091, EC 2.3.1.16). Catalysed by acetyl-CoA acyltransferase: QDY63_08265, QDY63_20120, fadA (QDY63_20665).
  (2E)-5-Methylhexa-2,4-dienoyl-CoA => 3-Hydroxy-5-methylhex-4-enoyl-CoA. (2E)-5-Methylhexa-2,4-dienoyl-CoA + H2O <=> 3-Hydroxy-5-methylhex-4-enoyl-CoA (R08093, EC 4.2.1.17). Catalysed by enoyl-CoA hydratase: QDY63_15275; 3-hydroxyacyl-CoA dehydrogenase / enoyl-CoA hydratase / 3-hydroxybutyryl-CoA epimerase: QDY63_21380; 3-hydroxyacyl-CoA dehydrogenase / enoyl-CoA hydratase / 3-hydroxybutyryl-CoA epimerase / enoyl-CoA isomerase: fadB (QDY63_20670).
  3-Hydroxy-5-methylhex-4-enoyl-CoA => 5-Methyl-3-oxo-4-hexenoyl-CoA. 3-Hydroxy-5-methylhex-4-enoyl-CoA + NAD+ <=> 5-Methyl-3-oxo-4-hexenoyl-CoA + NADH + H+ (R08094, EC 1.1.1.35). Catalysed by 3-hydroxyacyl-CoA dehydrogenase / enoyl-CoA hydratase / 3-hydroxybutyryl-CoA epimerase: QDY63_21380; 3-hydroxyacyl-CoA dehydrogenase / enoyl-CoA hydratase / 3-hydroxybutyryl-CoA epimerase / enoyl-CoA isomerase: fadB.
  5-Methyl-3-oxo-4-hexenoyl-CoA => 3-Methylcrotonyl-CoA. 5-Methyl-3-oxo-4-hexenoyl-CoA + CoA <=> 3-Methylcrotonyl-CoA + Acetyl-CoA (R08095, EC 2.3.1.16). Catalysed by acetyl-CoA acyltransferase: QDY63_08265, QDY63_20120, fadA.
  cis-2-Methyl-5-isopropylhexa-2,5-dienoyl-CoA => 3-Hydroxy-2,6-dimethyl-5-methylene-heptanoyl-CoA. cis-2-Methyl-5-isopropylhexa-2,5-dienoyl-CoA + H2O <=> 3-Hydroxy-2,6-dimethyl-5-methylene-heptanoyl-CoA (R06411, EC 4.2.1.17). Catalysed by enoyl-CoA hydratase: QDY63_15275; 3-hydroxyacyl-CoA dehydrogenase / enoyl-CoA hydratase / 3-hydroxybutyryl-CoA epimerase: QDY63_21380; 3-hydroxyacyl-CoA dehydrogenase / enoyl-CoA hydratase / 3-hydroxybutyryl-CoA epimerase / enoyl-CoA isomerase: fadB.
  trans-2-Methyl-5-isopropylhexa-2,5-dienoyl-CoA => 3-Hydroxy-2,6-dimethyl-5-methylene-heptanoyl-CoA. trans-2-Methyl-5-isopropylhexa-2,5-dienoyl-CoA + H2O <=> 3-Hydroxy-2,6-dimethyl-5-methylene-heptanoyl-CoA (R06412, EC 4.2.1.17). Catalysed by enoyl-CoA hydratase: QDY63_15275; 3-hydroxyacyl-CoA dehydrogenase / enoyl-CoA hydratase / 3-hydroxybutyryl-CoA epimerase: QDY63_21380; 3-hydroxyacyl-CoA dehydrogenase / enoyl-CoA hydratase / 3-hydroxybutyryl-CoA epimerase / enoyl-CoA isomerase: fadB.
  Links (R)-(+)-Citronellal and Citronellate. (R)-(+)-Citronellal + NAD+ + H2O <=> Citronellate + NADH + H+ (R08087, EC 1.2.1.-). Catalysed by citronellol/citronellal dehydrogenase: QDY63_19390.
  Citronellate => Citronellyl-CoA. Citronellate + CoA + ATP <=> Citronellyl-CoA + AMP + Diphosphate (R08088, EC 6.2.1.-). Catalysed by citronellyl-CoA synthetase: QDY63_20195.
  Citronellyl-CoA => Geranoyl-CoA. Citronellyl-CoA + Acceptor <=> Geranoyl-CoA + Reduced acceptor (R08089, EC 1.3.99.-). Catalysed by citronellyl-CoA dehydrogenase: atuD (QDY63_19400).
  Links (S)-(-)-Citronellal and Citronellate. (S)-(-)-Citronellal + NAD+ + H2O <=> Citronellate + NADH + H+ (R08096, EC 1.2.1.-). Catalysed by citronellol/citronellal dehydrogenase: QDY63_19390.
  Links beta-Citronellol and (R)-(+)-Citronellal. beta-Citronellol + NAD+ <=> (R)-(+)-Citronellal + NADH + H+ (R10125, EC 1.1.1.-). Catalysed by citronellol/citronellal dehydrogenase: QDY63_19390.
  Links (-)-Citronellol and (S)-(-)-Citronellal. (-)-Citronellol + NAD+ <=> (S)-(-)-Citronellal + NADH + H+ (R10126, EC 1.1.1.-). Catalysed by citronellol/citronellal dehydrogenase: QDY63_19390.
